# Carotenoid biosynthesis - Antarcticibacterium arcticum
KEGG pathway anp00906
Organism: Antarcticibacterium arcticum (Prokaryotes > Bacteria > Bacteroidota > Antarcticibacterium)
Projected from a reference pathway through KEGG orthologs, so not all of it need apply to this organism.
Class: Metabolism > Metabolism of terpenoids and polyketides

[Zeaxanthin biosynthesis, lycopene => beta-carotene => zeaxanthin (module M01045, complete in this genome)]
1) Lycopene <=> gamma-Carotene (R05341, EC 5.5.1.19). Catalysed by lycopene beta-cyclase: FK178_00690.
2) gamma-Carotene <=> beta-Carotene (R03824, EC 5.5.1.19). Catalysed by lycopene beta-cyclase: FK178_00690.
3) beta-Carotene => beta-Cryptoxanthin. beta-Carotene + 2 Reduced ferredoxin + H+ + Oxygen <=> beta-Cryptoxanthin + 2 Oxidized ferredoxin + H2O (R07558, EC 1.14.15.24). Catalysed by beta-carotene 3-hydroxylase: FK178_00695.
4) beta-Cryptoxanthin => Zeaxanthin. beta-Cryptoxanthin + 2 Reduced ferredoxin + H+ + Oxygen <=> Zeaxanthin + 2 Oxidized ferredoxin + H2O (R07559, EC 1.14.15.24). Catalysed by beta-carotene 3-hydroxylase: FK178_00695.

[Lutein biosynthesis, plants, lycopene => lutein (module M01040, partly present)]
1) Lycopene => delta-Carotene. Reaction R06963. No gene is listed for this step.
2) delta-Carotene <=> alpha-Carotene (R06962, EC 5.5.1.19). Catalysed by lycopene beta-cyclase: FK178_00690.
3) alpha-Carotene => Zeinoxanthin. alpha-Carotene + 2 Reduced ferredoxin + H+ + Oxygen <=> Zeinoxanthin + 2 Oxidized ferredoxin + H2O (R07530, EC 1.14.15.24). Catalysed by beta-carotene 3-hydroxylase: FK178_00695.
4) Zeinoxanthin => Lutein. Reaction R07531. No gene is listed for this step.

[Further reactions]
  Geranylgeranyl diphosphate => Prephytoene diphosphate. 2 Geranylgeranyl diphosphate <=> Diphosphate + Prephytoene diphosphate (R02065, EC 2.5.1.32). Catalysed by 15-cis-phytoene synthase: FK178_00700.
  Prephytoene diphosphate => 15-cis-Phytoene. Prephytoene diphosphate <=> Diphosphate + 15-cis-Phytoene (R04218, EC 2.5.1.32). Catalysed by 15-cis-phytoene synthase: FK178_00700.
  Canthaxanthin => Phoenicoxanthin. Canthaxanthin + 2 Reduced ferredoxin + H+ + Oxygen <=> Phoenicoxanthin + 2 Oxidized ferredoxin + H2O (R07568, EC 1.14.15.24). Catalysed by beta-carotene 3-hydroxylase: FK178_00695.
  Phoenicoxanthin => Astaxanthin. Phoenicoxanthin + 2 Reduced ferredoxin + H+ + Oxygen <=> Astaxanthin + 2 Oxidized ferredoxin + H2O (R07572, EC 1.14.15.24). Catalysed by beta-carotene 3-hydroxylase: FK178_00695.
  Prephytoene diphosphate => 15-cis-Phytoene. Prephytoene diphosphate <=> all-trans-Phytoene + Diphosphate (R07270, EC 2.5.1.32). Catalysed by 15-cis-phytoene synthase: FK178_00700.
  all-trans-Neurosporene <=> beta-Zeacarotene (R04801, EC 5.5.1.19). Catalysed by lycopene beta-cyclase: FK178_00690.
  beta-Zeacarotene <=> 7,8-Dihydro-beta-carotene (R07856, EC 5.5.1.19). Catalysed by lycopene beta-cyclase: FK178_00690.
  alpha-Cryptoxanthin => Lutein. alpha-Cryptoxanthin + 2 Reduced ferredoxin + H+ + Oxygen <=> Lutein + 2 Oxidized ferredoxin + H2O (R07851, EC 1.14.15.24). Catalysed by beta-carotene 3-hydroxylase: FK178_00695.
  Echinenone => 3'-Hydroxyechinenone. Echinenone + 2 Reduced ferredoxin + H+ + Oxygen <=> 3'-Hydroxyechinenone + 2 Oxidized ferredoxin + H2O (R07561, EC 1.14.15.24). Catalysed by beta-carotene 3-hydroxylase: FK178_00695.
  3'-Hydroxyechinenone => Adonixanthin. 3'-Hydroxyechinenone + 2 Reduced ferredoxin + H+ + Oxygen <=> Adonixanthin + 2 Oxidized ferredoxin + H2O (R07569, EC 1.14.15.24). Catalysed by beta-carotene 3-hydroxylase: FK178_00695.
  Echinenone => 3-Hydroxyechinenone. Echinenone + 2 Reduced ferredoxin + H+ + Oxygen <=> 3-Hydroxyechinenone + 2 Oxidized ferredoxin + H2O (R07562, EC 1.14.15.24). Catalysed by beta-carotene 3-hydroxylase: FK178_00695.
  3-Hydroxyechinenone => Adonixanthin. 3-Hydroxyechinenone + 2 Reduced ferredoxin + H+ + Oxygen <=> Adonixanthin + 2 Oxidized ferredoxin + H2O (R07570, EC 1.14.15.24). Catalysed by beta-carotene 3-hydroxylase: FK178_00695.

[Modules complete in this genome]
  Zeaxanthin biosynthesis, lycopene => beta-carotene => zeaxanthin (M01045)
